A KEGG organism pathway
Organism: Actinomyces timonensis (Prokaryotes > Bacteria > Actinomycetota > Actinomyces)
The steps and any description are KEGG's general ones. This genome's genes are matched to them by orthology.
Only part of this genome's gene assignments is listed here.

Reactions
  NADP+ => NADPH. 6-Phospho-D-gluconate + NADP+ <=> D-Ribulose 5-phosphate + CO2 + NADPH + H+ (R01528, EC 1.1.1.44). Catalysed by 6-phosphogluconate dehydrogenase: gndA (ABXS69_06065).

The pathway described above: Glutathione metabolism - Actinomyces timonensis
KEGG pathway atin00480
Class: Metabolism > Metabolism of other amino acids
